# Streptomycin biosynthesis - Moorena producens
KEGG pathway mpro00521
Organism: Moorena producens (Prokaryotes > Bacteria > Cyanobacteriota > Moorena)
The steps and any description are KEGG's general ones. This genome's genes are matched to them by orthology.
Class: Metabolism > Biosynthesis of other secondary metabolites

Streptomycin is an aminocyclitol-aminoglycoside antibiotic produced by Streptomyces griseus. Streptomycin consists of aminocyclitol (streptidine), 6-deoxyhexose (streptose), and N-methyl-L-glucosamine moieties, which are formed by independent biosynthetic pathways. All of the moieties are derived from D-glucose. The streptidine moiety is synthesized via myo-inositol, which is then oxidized at C-1 and transaminated to give scyllo-inosamine. After phosphorylation, the compound is transamidinated by arginine. The same procedure is repeated at the C-3 position. The streptose moiety is made from D-glucose via a dTDP-glucose pathway. The exact biosynthetic route for the N-methyl-L-glucosamine moiety is unknown, though the biosynthetic gene cluster have been proposed.

## dTDP-L-Rha biosynthesis, Glc-1P => dTDP-L-Rha (module M00793, complete in this genome)
(1) D-Glucose 1-phosphate => dTDP-glucose. dTTP + D-Glucose 1-phosphate <=> Diphosphate + dTDP-glucose (R02328, EC 2.7.7.24). Catalysed by glucose-1-phosphate thymidylyltransferase: BJP34_10705.
(2) dTDP-glucose => dTDP-4-oxo-6-deoxy-D-glucose. dTDP-glucose <=> dTDP-4-oxo-6-deoxy-D-glucose + H2O (R06513, EC 4.2.1.46). Catalysed by dTDP-glucose 4,6-dehydratase: BJP34_10700.
(3) dTDP-4-oxo-6-deoxy-D-glucose <=> dTDP-4-dehydro-beta-L-rhamnose (R06514, EC 5.1.3.13). Catalysed by dTDP-4-dehydrorhamnose 3,5-epimerase: BJP34_10715.
(4) dTDP-4-dehydro-beta-L-rhamnose => dTDP-L-rhamnose. dTDP-L-rhamnose + NADP+ <=> dTDP-4-dehydro-beta-L-rhamnose + NADPH + H+ (R02777, EC 1.1.1.133). Catalysed by dTDP-4-dehydrorhamnose reductase: BJP34_29220, BJP34_10710, BJP34_07340.

## Further reactions
D-Glucose 1-phosphate <=> D-Glucose 6-phosphate (R08639, EC 5.4.2.2). Catalysed by phosphoglucomutase: BJP34_08085.
1D-myo-Inositol 3-phosphate => myo-Inositol. 1D-myo-Inositol 3-phosphate + H2O <=> myo-Inositol + Orthophosphate (R01187, EC 3.1.3.25). Catalysed by myo-inositol-1(or 4)-monophosphatase: BJP34_34120, BJP34_05230.
D-Glucose => D-Glucose 6-phosphate. ATP + D-Glucose <=> ADP + D-Glucose 6-phosphate (R00299, EC 2.7.1.2). Catalysed by glucokinase: BJP34_01865; glucokinase: BJP34_34260.

## Compounds on the reference map, across all species
D-Glucose; D-Glucose 6-phosphate; D-Glucose 1-phosphate; myo-Inositol; Streptomycin; dTDP-4-dehydro-beta-L-rhamnose; 2,4,6/3,5-Pentahydroxycyclohexanone; dTDP-glucose; Streptidine 6-phosphate; Streptomycin 6-phosphate; 1-Amino-1-deoxy-scyllo-inositol; Dihydrostreptomycin 6-phosphate; 1-Amino-1-deoxy-scyllo-inositol 4-phosphate; 1-Guanidino-1-deoxy-scyllo-inositol 4-phosphate; 1D-1-Guanidino-3-amino-1,3-dideoxy-scyllo-inositol; dTDP-L-rhamnose; dTDP-L-dihydrostreptose; 1D-myo-Inositol 3-phosphate; 1-Guanidino-1-deoxy-scyllo-inositol; 1D-1-Guanidino-1-deoxy-3-dehydro-scyllo-inositol; O-(1->4)-alpha-L-Dihydrostreptosyl-streptidine 6-phosphate; NDP-N-methyl-L-glucosamine; N1-Amidinostreptamine 6-phosphate; dTDP-4-oxo-6-deoxy-D-glucose

## Modules complete in this genome
dTDP-L-Rha biosynthesis, Glc-1P => dTDP-L-Rha (M00793)

## Related pathways
Polyketide sugar unit biosynthesis
